Multi-process regulation > phosphatidylinositol and inositol phosphate system > degradation > phosphatidylinositol 3-phosphate phosphatase (MTM)
Digitaria exilis, MapMan bin assignment (PLAZA 5.0)

Identifier: 27.5.2.6
Parent bin: Multi-process regulation > phosphatidylinositol and inositol phosphate system > degradation

Genes assigned to this bin (2):
- Dexi6B01G0020060
- Dexi6A01G0021090
